Organism: Acidiphilium rubrum. Proteins placed by automatic annotation (unreviewed entries).

Member: 4-hydroxybenzoate polyprenyltransferase (EC 2.5.1.39). Genes: ubiA (SAMN05421828_10159, A0A8G2FET6)
  all-trans-octaprenyl diphosphate + 4-hydroxybenzoate = 4-hydroxy-3-(all-trans-octaprenyl)benzoate + diphosphate [RHEA:27782]
Member: 2-methoxy-6-polyprenyl-1,4-benzoquinol methylase (EC 2.1.1.201); demethylmenaquinone methyltransferase (EC 2.1.1.163). Genes: ubiE (SAMN05421828_11673, A0A8G2CM09)
  a 2-methoxy-6-(all-trans-polyprenyl)benzene-1,4-diol + S-adenosyl-L-methionine = a 5-methoxy-2-methyl-3-(all-trans-polyprenyl)benzene-1,4-diol + S-adenosyl-L-homocysteine + H(+) [RHEA:28286]
  a 2-demethylmenaquinol + S-adenosyl-L-methionine = a menaquinol + S-adenosyl-L-homocysteine + H(+) [RHEA:42640]
Member: 3-demethylubiquinol 3-O-methyltransferase (EC 2.1.1.64); 2-polyprenyl-6-hydroxyphenol methylase (EC 2.1.1.222). Genes: ubiG (SAMN05421828_103209, A0A8G2CIR2)
  a 3-demethylubiquinol + S-adenosyl-L-methionine = a ubiquinol + S-adenosyl-L-homocysteine + H(+) [RHEA:44380]
  a 3-(all-trans-polyprenyl)benzene-1,2-diol + S-adenosyl-L-methionine = a 2-methoxy-6-(all-trans-polyprenyl)phenol + S-adenosyl-L-homocysteine + H(+) [RHEA:31411]
Member: 3-demethoxyubiquinol 3-hydroxylase (EC 1.14.99.60). Genes: coq7 (SAMN05421828_10598, A0A8G2CJC7)
  a 5-methoxy-2-methyl-3-(all-trans-polyprenyl)benzene-1,4-diol + AH2 + O2 = a 3-demethylubiquinol + A + H2O [RHEA:50908]
Other members. Genes: SAMN05421828_101152 (A0A8G2FCP3)

Pathway: ubiquinone biosynthesis (cofactor biosynthesis) in Acidiphilium rubrum.
